AGORA2 Alistipes onderdonkii ERR2230093: Aminosugar metabolism
Organism: Alistipes onderdonkii ERR2230093
10 reactions and 16 genes.

1. Hexosaminidase (AHEXASE3), EC 3.2.1.52
   N,N-diacetylchitobiose + H2O ⇌ 2 N-acetyl-D-glucosamine  (cytosol)
   Genes: ERR2230093.contigs.RAST.CDS.785 or ERR2230093.contigs.RAST.CDS.387 or ERR2230093.contigs.RAST.CDS.2107 or ERR2230093.contigs.RAST.CDS.1302 or ERR2230093.contigs.RAST.CDS.1809 or ERR2230093.contigs.RAST.CDS.1662 or ERR2230093.contigs.RAST.CDS.1659 or ERR2230093.contigs.RAST.CDS.1767

2. N-Acetylglucosamine 2-Epimerase (ACGAM2E), EC 5.1.3.8
   N-acetyl-D-glucosamine ⇌ N-acetyl-D-mannosamine  (cytosol)
   Genes: ERR2230093.contigs.RAST.CDS.2263

3. UDP-N-acetyl-D-glucosamine 2-epimerase (Hydrolysis) (UAG2EMA), EC 3.2.1.183, 5.1.3.14, 5.1.3.7
   H2O + UDP-N-acetyl-alpha-D-glucosamine(2-) ⇌ N-acetyl-D-mannosamine + H+ + UDP  (cytosol)
   Genes: ERR2230093.contigs.RAST.CDS.2604

4. UDP-N-Acetylglucosamine Diphosphorylase (UAGDP), EC 2.7.7.23
   N-Acetyl-D-glucosamine 1-phosphate + H+ + UTP → Diphosphate + UDP-N-acetyl-alpha-D-glucosamine(2-)  (cytosol)

5. UDP-N-acetylglucosamine 2-epimerase (UAG2E), EC 5.1.3.14
   UDP-N-acetyl-alpha-D-glucosamine(2-) ⇌ UDP-N-acetyl-D-mannosamine  (cytosol)
   Genes: ERR2230093.contigs.RAST.CDS.2604

6. UDP-N-Acetylglucosamine 4-Epimerase (UAG4E), EC 5.1.3.7
   UDP-N-acetyl-alpha-D-glucosamine(2-) ⇌ UDP-N-acetyl-D-galactosamine(2-)  (cytosol)
   Genes: ERR2230093.contigs.RAST.CDS.812

7. UDP-N-acetylglucosamine acyltransferase (UAGAAT), EC 2.3.1.129
   (R)-3-Hydroxytetradecanoyl-[acyl-carrier protein] + UDP-N-acetyl-alpha-D-glucosamine(2-) ⇌ acyl carrier protein + UDP-3-O-(3-hydroxytetradecanoyl)-N-acetylglucosamine  (cytosol)
   Genes: ERR2230093.contigs.RAST.CDS.767

8. UDP-N-acetylglucosamine 1-carboxyvinyltransferase (EC 2.5.1.7) (UAGCVT_r)
   Phosphoenolpyruvate + UDP-N-acetyl-alpha-D-glucosamine(2-) ⇌ phosphate + UDP-N-acetyl-3-O-(1-carboxyvinyl)-D-glucosamine  (cytosol)
   Genes: ERR2230093.contigs.RAST.CDS.729

9. Glucosamine-6-Phosphate Deaminase (G6PDA), EC 3.5.99.6
   D-Glucosamine 6-phosphate + H2O → D-Fructose 6-phosphate + Ammonium  (cytosol)
   Genes: ERR2230093.contigs.RAST.CDS.3064 or ERR2230093.contigs.RAST.CDS.3063

10. Glutamine-Fructose-6-Phosphate Transaminase (GF6PTA), EC 2.6.1.16
   D-Fructose 6-phosphate + L-glutamine → D-Glucosamine 6-phosphate + L-glutamate  (cytosol)
   Genes: ERR2230093.contigs.RAST.CDS.1257

Genes: ERR2230093.contigs.RAST.CDS.2263, ERR2230093.contigs.RAST.CDS.785, ERR2230093.contigs.RAST.CDS.387, ERR2230093.contigs.RAST.CDS.2107, ERR2230093.contigs.RAST.CDS.1302, ERR2230093.contigs.RAST.CDS.1809, ERR2230093.contigs.RAST.CDS.1662, ERR2230093.contigs.RAST.CDS.1659, ERR2230093.contigs.RAST.CDS.1767, ERR2230093.contigs.RAST.CDS.3064, ERR2230093.contigs.RAST.CDS.3063, ERR2230093.contigs.RAST.CDS.1257, ERR2230093.contigs.RAST.CDS.2604, ERR2230093.contigs.RAST.CDS.812, ERR2230093.contigs.RAST.CDS.767, ERR2230093.contigs.RAST.CDS.729